L-threonine biosynthesis in Bifidobacterium erythrocebi

Class: Amino-acid biosynthesis. Proteins placed by automatic annotation (unreviewed entries).

Sub-pathway: L-threonine from L-aspartate
Step 1 of 5: aspartate kinase (EC 2.7.2.4). Genes: G1C98_1511 (A0A7Y0EUQ2), G1C98_1510 (A0A7Y0EUT0)
  L-aspartate + ATP = 4-phospho-L-aspartate + ADP [RHEA:23776]
Step 3 of 5: homoserine dehydrogenase (EC 1.1.1.3). Genes: G1C98_0115 (A0A7Y0ES44)
  L-homoserine + NAD(+) = L-aspartate 4-semialdehyde + NADH + H(+) [RHEA:15757]
  L-homoserine + NADP(+) = L-aspartate 4-semialdehyde + NADPH + H(+) [RHEA:15761]
Step 4 of 5: homoserine kinase (EC 2.7.1.39). Genes: thrB (G1C98_0116, A0A7Y0ES26)
  L-homoserine + ATP = O-phospho-L-homoserine + ADP + H(+) [RHEA:13985]
